# Phosphatidylinositol signaling system - Chamaea fasciata (wrentit)
KEGG pathway cfai04070
Organism: Chamaea fasciata (wrentit) (Eukaryotes > Animals > Birds > Passeriformes)
Projected from a reference pathway through KEGG orthologs, so not all of it need apply to this organism.
Only part of this genome's gene assignments is listed here.
Class: Environmental Information Processing > Signal transduction

Reactions:
1D-myo-Inositol 3-phosphate => myo-Inositol. 1D-myo-Inositol 3-phosphate + H2O <=> myo-Inositol + Orthophosphate (R01187, EC 3.1.3.25). Catalysed by myo-inositol-1(or 4)-monophosphatase: IMPA1 (136287132), IMPA2 (136289694).
1-Phosphatidyl-D-myo-inositol => 1,2-Diacyl-sn-glycerol + Inositol 1-phosphate. 1-Phosphatidyl-D-myo-inositol + H2O <=> Inositol 1-phosphate + 1,2-Diacyl-sn-glycerol (R03332, EC 3.1.4.11). Catalysed by phosphatidylinositol phospholipase C, gamma-1: PLCG1 (136298333), 136305534; phosphatidylinositol phospholipase C, delta: PLCD4 (136293409), PLCD1 (136299706); phosphatidylinositol phospholipase C, beta: PLCB4 (136286359), PLCB1 (136286360), PLCB2 (136291956); phosphatidylinositol phospholipase C, gamma-2: PLCG2 (136295931); phosphatidylinositol phospholipase C, epsilon: PLCE1 (136293974).
Inositol 1-phosphate => myo-Inositol. Inositol 1-phosphate + H2O <=> myo-Inositol + Orthophosphate (R01185, EC 3.1.3.25). Catalysed by myo-inositol-1(or 4)-monophosphatase: IMPA1, IMPA2.
1,2-Diacyl-sn-glycerol => Phosphatidate. ATP + 1,2-Diacyl-sn-glycerol <=> ADP + Phosphatidate (R02240, EC 2.7.1.107). Catalysed by diacylglycerol kinase (ATP): DGKH (136285268), DGKQ (136288410), DGKI (136289752), DGKZ (136292375), 136295482, DGKD (136295499), DGKB (136296945), DGKE (136299304), 136300286.
1-Phosphatidyl-D-myo-inositol => 1-Phosphatidyl-1D-myo-inositol 4-phosphate. ATP + 1-Phosphatidyl-D-myo-inositol <=> ADP + 1-Phosphatidyl-1D-myo-inositol 4-phosphate (R03361, EC 2.7.1.67). Catalysed by phosphatidylinositol 4-kinase A: PI4KA (136298915); phosphatidylinositol 4-kinase B: PI4KB (136303222).
1-Phosphatidyl-1D-myo-inositol 4-phosphate => 1-Phosphatidyl-D-myo-inositol 4,5-bisphosphate. ATP + 1-Phosphatidyl-1D-myo-inositol 4-phosphate <=> ADP + 1-Phosphatidyl-D-myo-inositol 4,5-bisphosphate (R03469, EC 2.7.1.68). Catalysed by 1-phosphatidylinositol-4-phosphate 5-kinase: PIP5K1B (136288055), PIP5K1C (136302421).
1-Phosphatidyl-D-myo-inositol 4,5-bisphosphate => D-myo-Inositol 1,4,5-trisphosphate + 1,2-Diacyl-sn-glycerol. 1-Phosphatidyl-D-myo-inositol 4,5-bisphosphate + H2O <=> D-myo-Inositol 1,4,5-trisphosphate + 1,2-Diacyl-sn-glycerol (R03435, EC 3.1.4.11). Catalysed by phosphatidylinositol phospholipase C, gamma-1: PLCG1, 136305534; phosphatidylinositol phospholipase C, delta: PLCD4, PLCD1; phosphatidylinositol phospholipase C, beta: PLCB4, PLCB1, PLCB2; phosphatidylinositol phospholipase C, gamma-2: PLCG2; phosphatidylinositol phospholipase C, epsilon: PLCE1.
myo-Inositol 4-phosphate => myo-Inositol. myo-Inositol 4-phosphate + H2O <=> myo-Inositol + Orthophosphate (R01186, EC 3.1.3.25). Catalysed by myo-inositol-1(or 4)-monophosphatase: IMPA1, IMPA2.
D-myo-Inositol 1,4,5-trisphosphate => 1D-myo-Inositol 1,3,4,5-tetrakisphosphate. ATP + D-myo-Inositol 1,4,5-trisphosphate <=> ADP + 1D-myo-Inositol 1,3,4,5-tetrakisphosphate (R03433, EC 2.7.1.127). Catalysed by 1D-myo-inositol-triphosphate 3-kinase: ITPKB (136286506), ITPKA (136292404).
1D-myo-Inositol 1,3,4-trisphosphate => 1D-myo-Inositol 1,3,4,6-tetrakisphosphate. ATP + 1D-myo-Inositol 1,3,4-trisphosphate <=> ADP + 1D-myo-Inositol 1,3,4,6-tetrakisphosphate (R03429, EC 2.7.1.159). Catalysed by inositol-1,3,4-trisphosphate 5/6-kinase / inositol-tetrakisphosphate 1-kinase: ITPK1 (136292672).
1D-myo-Inositol 1,3,4,6-tetrakisphosphate => 1D-myo-Inositol 1,3,4,5,6-pentakisphosphate. ATP + 1D-myo-Inositol 1,3,4,6-tetrakisphosphate <=> ADP + 1D-myo-Inositol 1,3,4,5,6-pentakisphosphate (R03478, EC 2.7.1.140). Catalysed by inositol-polyphosphate multikinase: IPMK (136294168).
1D-myo-Inositol 1,3,4,5,6-pentakisphosphate => Phytic acid. Phytic acid + ADP <=> 1D-myo-Inositol 1,3,4,5,6-pentakisphosphate + ATP (R05202, EC 2.7.1.158). Catalysed by inositol-pentakisphosphate 2-kinase: IPPK (136296613).
Phytic acid => 1-Diphosinositol pentakisphosphate. ATP + Phytic acid <=> ADP + 1-Diphosinositol pentakisphosphate (R05799, EC 2.7.4.24). Catalysed by inositol-hexakisphosphate/diphosphoinositol-pentakisphosphate 1-kinase: PPIP5K1 (136296668).
1-Diphosinositol pentakisphosphate => 1D-myo-Inositol 1,5-bis(diphosphate) 2,3,4,6-tetrakisphosphate. ATP + 1-Diphosinositol pentakisphosphate <=> ADP + 1D-myo-Inositol 1,5-bis(diphosphate) 2,3,4,6-tetrakisphosphate (R10548, EC 2.7.4.21). Catalysed by inositol-hexakisphosphate 5-kinase: IP6K2 (136296235), IP6K1 (136296266).
Phytic acid => 5-PP-InsP5. ATP + Phytic acid <=> ADP + 5-PP-InsP5 (R09087, EC 2.7.4.21). Catalysed by inositol-hexakisphosphate 5-kinase: IP6K2, IP6K1.
5-PP-InsP5 => 1D-myo-Inositol 1,5-bis(diphosphate) 2,3,4,6-tetrakisphosphate. ATP + 5-PP-InsP5 <=> ADP + 1D-myo-Inositol 1,5-bis(diphosphate) 2,3,4,6-tetrakisphosphate (R08964, EC 2.7.4.24). Catalysed by inositol-hexakisphosphate/diphosphoinositol-pentakisphosphate 1-kinase: PPIP5K1.
1D-myo-Inositol 1,3,4-trisphosphate => D-myo-Inositol 1,3-bisphosphate. 1D-myo-Inositol 1,3,4-trisphosphate + H2O <=> D-myo-Inositol 1,3-bisphosphate + Orthophosphate (R10950, EC 3.1.3.66). Catalysed by inositol polyphosphate-4-phosphatase: INPP4A (136285418), INPP4B (136291403).
D-myo-Inositol 1,3-bisphosphate => Inositol 1-phosphate. D-myo-Inositol 1,3-bisphosphate + H2O <=> Inositol 1-phosphate + Orthophosphate (R03330, EC 3.1.3.64). Catalysed by myotubularin: MTM1 (136300168).
1D-myo-Inositol 1,3,4,5-tetrakisphosphate => 1D-myo-Inositol 1,3,4,5,6-pentakisphosphate. ATP + 1D-myo-Inositol 1,3,4,5-tetrakisphosphate <=> ADP + 1D-myo-Inositol 1,3,4,5,6-pentakisphosphate (R10953, EC 2.7.1.151). Catalysed by inositol-polyphosphate multikinase: IPMK.
D-myo-Inositol 1,4,5-trisphosphate => 1D-myo-Inositol 1,4,5,6-tetrakisphosphate. ATP + D-myo-Inositol 1,4,5-trisphosphate <=> ADP + 1D-myo-Inositol 1,4,5,6-tetrakisphosphate (R05800, EC 2.7.1.151). Catalysed by inositol-polyphosphate multikinase: IPMK.
1D-myo-Inositol 1,4,5,6-tetrakisphosphate => 1D-myo-Inositol 1,3,4,5,6-pentakisphosphate. ATP + 1D-myo-Inositol 1,4,5,6-tetrakisphosphate <=> ADP + 1D-myo-Inositol 1,3,4,5,6-pentakisphosphate (R05801, EC 2.7.1.151). Catalysed by inositol-polyphosphate multikinase: IPMK.
1-Phosphatidyl-D-myo-inositol 4,5-bisphosphate => 1-Phosphatidyl-1D-myo-inositol 4-phosphate. 1-Phosphatidyl-D-myo-inositol 4,5-bisphosphate + H2O <=> 1-Phosphatidyl-1D-myo-inositol 4-phosphate + Orthophosphate (R04404, EC 3.1.3.36). Catalysed by inositol polyphosphate 5-phosphatase INPP5B/F: OCRL (136300157), INPP5B (136301426); inositol polyphosphate 5-phosphatase INPP5E: INPP5E (136299593); synaptojanin: SYNJ2 (136286900), SYNJ1 (136303285).
1-Phosphatidyl-1D-myo-inositol 4-phosphate => 1-Phosphatidyl-1D-myo-inositol 3,4-bisphosphate. ATP + 1-Phosphatidyl-1D-myo-inositol 4-phosphate <=> ADP + 1-Phosphatidyl-1D-myo-inositol 3,4-bisphosphate (R05795, EC 2.7.1.154). Catalysed by phosphatidylinositol-4-phosphate 3-kinase: PIK3C2G (136290015), PIK3C2A (136292212), PIK3C2B (136301058); phosphoinositide-3-kinase regulatory subunit alpha/beta/delta: PIK3R1 (136288279), PIK3R3 (136294716), PIK3R2 (136302255).
1-Phosphatidyl-1D-myo-inositol 3,4-bisphosphate => 1-Phosphatidyl-1D-myo-inositol 3-phosphate. D-myo-Inositol 3,4-bisphosphate + H2O <=> 1D-myo-Inositol 3-phosphate + Orthophosphate (R04372, EC 3.1.3.66). Catalysed by inositol polyphosphate-4-phosphatase: INPP4A, INPP4B.
1-Phosphatidyl-1D-myo-inositol 3-phosphate => 1-Phosphatidyl-D-myo-inositol. 1-Phosphatidyl-1D-myo-inositol 3-phosphate + H2O <=> 1-Phosphatidyl-D-myo-inositol + Orthophosphate (R03363, EC 3.1.3.64, 3.1.3.67). Catalysed by myotubularin: MTM1; phosphatidylinositol-3,4,5-trisphosphate 3-phosphatase and dual-specificity protein phosphatase PTEN: PTEN (136294182).
1-Phosphatidyl-D-myo-inositol => 1-Phosphatidyl-1D-myo-inositol 3-phosphate. ATP + 1-Phosphatidyl-D-myo-inositol <=> ADP + 1-Phosphatidyl-1D-myo-inositol 3-phosphate (R03362, EC 2.7.1.137, 2.7.1.154). Catalysed by phosphatidylinositol 3-kinase: PIK3C3 (136288108); phosphatidylinositol-4-phosphate 3-kinase: PIK3C2G, PIK3C2A, PIK3C2B; phosphoinositide-3-kinase regulatory subunit alpha/beta/delta: PIK3R1, PIK3R3, PIK3R2.
1-Phosphatidyl-1D-myo-inositol 3-phosphate => 1-Phosphatidyl-1D-myo-inositol 3,5-bisphosphate. ATP + 1-Phosphatidyl-1D-myo-inositol 3-phosphate <=> ADP + 1-Phosphatidyl-1D-myo-inositol 3,5-bisphosphate (R05802, EC 2.7.1.150). Catalysed by 1-phosphatidylinositol-3-phosphate 5-kinase: PIKFYVE (136293255).
1-Phosphatidyl-1D-myo-inositol 3,5-bisphosphate => 1-Phosphatidyl-1D-myo-inositol 5-phosphate. 1-Phosphatidyl-1D-myo-inositol 3,5-bisphosphate + H2O <=> 1-Phosphatidyl-1D-myo-inositol 5-phosphate + Orthophosphate (R10928, EC 3.1.3.95). Catalysed by myotubularin: MTM1; myotubularin-related protein 1/2: MTMR2 (136285060), MTMR1 (136300319); myotubularin-related protein 3/4: MTMR3 (136298873), MTMR4 (136300075); myotubularin-related protein 6/7/8: MTMR6 (136285130), MTMR7 (136291110), MTMR8 (136300180); myotubularin-related protein 14: MTMR14 (136296600).
1-Phosphatidyl-1D-myo-inositol 5-phosphate => 1-Phosphatidyl-D-myo-inositol 4,5-bisphosphate. ATP + 1-Phosphatidyl-1D-myo-inositol 5-phosphate <=> ADP + 1-Phosphatidyl-D-myo-inositol 4,5-bisphosphate (R05803, EC 2.7.1.149). Catalysed by 1-phosphatidylinositol-5-phosphate 4-kinase: PIP4K2A (136298335), PIP4K2B (136302041), PIP4K2C (136303813).
1-Phosphatidyl-D-myo-inositol 4,5-bisphosphate => Phosphatidylinositol-3,4,5-trisphosphate. ATP + 1-Phosphatidyl-D-myo-inositol 4,5-bisphosphate <=> ADP + Phosphatidylinositol-3,4,5-trisphosphate (R04545, EC 2.7.1.153). Catalysed by phosphatidylinositol-4,5-bisphosphate 3-kinase catalytic subunit alpha/beta/delta: PIK3CA (136295174), PIK3CB (136295427), PIK3CD (136300494); phosphoinositide-3-kinase regulatory subunit alpha/beta/delta: PIK3R1, PIK3R3, PIK3R2.
Phosphatidylinositol-3,4,5-trisphosphate => 1-Phosphatidyl-D-myo-inositol 4,5-bisphosphate. Phosphatidylinositol-3,4,5-trisphosphate + H2O <=> 1-Phosphatidyl-D-myo-inositol 4,5-bisphosphate + Orthophosphate (R04513, EC 3.1.3.67). Catalysed by phosphatidylinositol-3,4,5-trisphosphate 3-phosphatase and dual-specificity protein phosphatase PTEN: PTEN.
1-Phosphatidyl-D-myo-inositol 4,5-bisphosphate => 1-Phosphatidyl-1D-myo-inositol 5-phosphate. 1-Phosphatidyl-D-myo-inositol 4,5-bisphosphate + H2O <=> 1-Phosphatidyl-1D-myo-inositol 5-phosphate + Orthophosphate (R08981, EC 3.1.3.78). Catalysed by phosphatidylinositol-4,5-bisphosphate 4-phosphatase: PIP4P2 (136286896).
Phosphatidylinositol-3,4,5-trisphosphate => 1-Phosphatidyl-1D-myo-inositol 3,4-bisphosphate. Phosphatidylinositol-3,4,5-trisphosphate + H2O <=> 1-Phosphatidyl-1D-myo-inositol 3,4-bisphosphate + Orthophosphate (R09827, EC 3.1.3.36, 3.1.3.86). Catalysed by inositol polyphosphate 5-phosphatase INPP5B/F: OCRL, INPP5B; phosphatidylinositol-3,4,5-trisphosphate 5-phosphatase 1: INPP5D (136295502); phosphatidylinositol-3,4,5-trisphosphate 5-phosphatase 2: 136288682, INPPL1 (136305689); inositol polyphosphate 5-phosphatase INPP5E: INPP5E; synaptojanin: SYNJ2, SYNJ1.
1-Phosphatidyl-1D-myo-inositol 3,4-bisphosphate => 1-Phosphatidyl-1D-myo-inositol 4-phosphate. 1-Phosphatidyl-1D-myo-inositol 3,4-bisphosphate + H2O <=> 1-Phosphatidyl-1D-myo-inositol 4-phosphate + Orthophosphate (R06875, EC 3.1.3.64). Catalysed by myotubularin: MTM1.
1-Phosphatidyl-1D-myo-inositol 4-phosphate => 1,2-Diacyl-sn-glycerol + 1D-myo-Inositol 1,4-bisphosphate. 1-Phosphatidyl-1D-myo-inositol 4-phosphate + H2O <=> 1D-myo-Inositol 1,4-bisphosphate + 1,2-Diacyl-sn-glycerol (R10952, EC 3.1.4.11). Catalysed by phosphatidylinositol phospholipase C, gamma-1: PLCG1, 136305534; phosphatidylinositol phospholipase C, delta: PLCD4, PLCD1; phosphatidylinositol phospholipase C, beta: PLCB4, PLCB1, PLCB2; phosphatidylinositol phospholipase C, gamma-2: PLCG2; phosphatidylinositol phospholipase C, epsilon: PLCE1.
1-Phosphatidyl-1D-myo-inositol 4-phosphate => 1-Phosphatidyl-D-myo-inositol. 1-Phosphatidyl-1D-myo-inositol 4-phosphate + H2O <=> 1-Phosphatidyl-D-myo-inositol + Orthophosphate (R11680, EC 3.1.3.-). Catalysed by phosphatidylinositol 4-phosphatase: SACM1L (136294689); phosphatidylinositol 4-phosphatase: INPP5F (136293799).
1-Phosphatidyl-D-myo-inositol => 1-Phosphatidyl-1D-myo-inositol 5-phosphate. ATP + 1-Phosphatidyl-D-myo-inositol <=> ADP + 1-Phosphatidyl-1D-myo-inositol 5-phosphate (R10951, EC 2.7.1.150). Catalysed by 1-phosphatidylinositol-3-phosphate 5-kinase: PIKFYVE.

Other genes on the map:
CALM2 (136286656): calmodulin [K02183]
CALM1 (136292654): calmodulin [K02183]
PRKCA (136299049): classical protein kinase C alpha type [K02677; EC 2.7.11.13]
ITPR1 (136296609): inositol 1,4,5-triphosphate receptor type 1 [K04958]
ITPR2 (136289705): inositol 1,4,5-triphosphate receptor type 2 [K04959]
BPNT2 (136288144): Golgi-resident PAP phosphatase [K15759; EC 3.1.3.7]
PRKCB (136297915): classical protein kinase C beta type [K19662; EC 2.7.11.13]
